DTTP biosynthesis in Mesorhizobium amorphae CCNWGS0123

Class: Pyrimidine metabolism. Proteins placed by automatic annotation (unreviewed entries).

Member: thymidylate synthase (EC 2.1.1.45). Genes: thyA (MEA186_25909, G6YGS1)
  dUMP + (6R)-5,10-methylene-5,6,7,8-tetrahydrofolate = 7,8-dihydrofolate + dTMP [RHEA:12104]
